Fatty acid biosynthesis in Agromyces protaetiae

Class: Lipid metabolism. Proteins placed by automatic annotation (unreviewed entries).

Member: beta-ketoacyl-[acyl-carrier-protein] synthase III (EC 2.3.1.180). Genes: fabH (ET445_12900, A0A4P6FG70)
  malonyl-[ACP] + acetyl-CoA + H(+) = 3-oxobutanoyl-[ACP] + CO2 + CoA [RHEA:12080]
Member: beta-ketoacyl-[acyl-carrier-protein] synthase I (EC 2.3.1.41); beta-ketoacyl-[acyl-carrier-protein] synthase II (EC 2.3.1.179). Genes: ET445_12910 (A0A4P6FDX6)
  a fatty acyl-[ACP] + malonyl-[ACP] + H(+) = a 3-oxoacyl-[ACP] + holo-[ACP] + CO2 [RHEA:22836]
  (9Z)-hexadecenoyl-[ACP] + malonyl-[ACP] + H(+) = 3-oxo-(11Z)-octadecenoyl-[ACP] + holo-[ACP] + CO2 [RHEA:55040]
Other members. Genes: acpP (ET445_12905, A0A4P6FDV1)
